Clusters of the STRING functional association network
Organism: Streptomyces speibonae

Mixed, incl. Peptidoglycan catabolic process, and NlpC/P60 family: ampH (D-alanyl-D-alanine- carboxypeptidase/endopeptidase AmpH); cwhA_1 (N-acetylmuramoyl-L-alanine amidase A); lyc_1 (Autolytic lysozyme); GCA_000715605_01952 (Hypothetical protein); nagZ_1 (Beta-hexosaminidase); GCA_000715605_03540 (D-alanyl-D-alanine carboxypeptidase); GCA_000715605_03541 (Hypothetical protein); GCA_000715605_03573 (Putative endopeptidase); GCA_000715605_04823 (Hypothetical protein); dapb3_3 (Dipeptidyl aminopeptidase BIII); ykfA (Putative murein peptide carboxypeptidase); ydaF_4 (Putative ribosomal N-acetyltransferase YdaF); GCA_000715605_06075 (Hypothetical protein); GCA_000715605_06290 (Putative endopeptidase); cwhA_2 (N-acetylmuramoyl-L-alanine amidase A); ripB (Peptidoglycan endopeptidase RipB); pbpX (Putative penicillin-binding protein PbpX); nagZ_2 (Beta-hexosaminidase); GCA_000715605_08878 (Hypothetical protein); GCA_000715605_09501 (Zinc D-Ala-D-Ala carboxypeptidase)
Mixed, incl. Peptidoglycan catabolic process, and Glycosyl hydrolase family 3 C-terminal domain: ampH (D-alanyl-D-alanine- carboxypeptidase/endopeptidase AmpH); cwhA_1 (N-acetylmuramoyl-L-alanine amidase A); lyc_1 (Autolytic lysozyme); GCA_000715605_01952 (Hypothetical protein); nagZ_1 (Beta-hexosaminidase); GCA_000715605_04823 (Hypothetical protein); cwhA_2 (N-acetylmuramoyl-L-alanine amidase A); pbpX (Putative penicillin-binding protein PbpX); nagZ_2 (Beta-hexosaminidase); GCA_000715605_08878 (Hypothetical protein); GCA_000715605_09501 (Zinc D-Ala-D-Ala carboxypeptidase)
Peptidoglycan catabolic process, and Glycosyl hydrolase family 3 C-terminal domain: cwhA_1 (N-acetylmuramoyl-L-alanine amidase A); lyc_1 (Autolytic lysozyme); GCA_000715605_01952 (Hypothetical protein); nagZ_1 (Beta-hexosaminidase); GCA_000715605_08878 (Hypothetical protein)
NlpC/P60 family, and Peptidoglycan biosynthesis: GCA_000715605_03540 (D-alanyl-D-alanine carboxypeptidase); GCA_000715605_03541 (Hypothetical protein); GCA_000715605_03573 (Putative endopeptidase); GCA_000715605_06290 (Putative endopeptidase); ripB (Peptidoglycan endopeptidase RipB)
Mixed, incl. Signal peptide processing, and Horizontal gene transfer: GCA_000715605_00019 (Hypothetical protein); bacE (Putative bacilysin exporter BacE); rnj (Ribonuclease J); GCA_000715605_00955 (Hypothetical protein); eis_1 (N-acetyltransferase Eis); GCA_000715605_04055 (Hypothetical protein); GCA_000715605_04057 (Hypothetical protein); lepB_1 (Signal peptidase I); lepB_2 (Signal peptidase I); lepB_3 (Signal peptidase I); lepB_4 (Signal peptidase I); rppH_1 (RNA pyrophosphohydrolase); GCA_000715605_04067 (Hypothetical protein); GCA_000715605_04068 (Hypothetical protein); comM (Competence protein ComM); dprA (Putative DNA processing protein DprA); comEC (ComE operon protein 3); comEA (ComE operon protein 1); GCA_000715605_06282 (Hypothetical protein); GCA_000715605_07989 (Hypothetical protein); eis_2 (N-acetyltransferase Eis); GCA_000715605_09041 (Hypothetical protein); cytR_6 (HTH-type transcriptional repressor CytR); ywtF_5 (Putative transcriptional regulator YwtF); GCA_000715605_09195 (Hypothetical protein)
Mixed, incl. Signal peptide processing, and Horizontal gene transfer: GCA_000715605_00019 (Hypothetical protein); bacE (Putative bacilysin exporter BacE); eis_1 (N-acetyltransferase Eis); GCA_000715605_04055 (Hypothetical protein); GCA_000715605_04057 (Hypothetical protein); lepB_1 (Signal peptidase I); lepB_2 (Signal peptidase I); lepB_3 (Signal peptidase I); lepB_4 (Signal peptidase I); rppH_1 (RNA pyrophosphohydrolase); GCA_000715605_04067 (Hypothetical protein); comM (Competence protein ComM); dprA (Putative DNA processing protein DprA); comEC (ComE operon protein 3); comEA (ComE operon protein 1); GCA_000715605_06282 (Hypothetical protein); GCA_000715605_07989 (Hypothetical protein); eis_2 (N-acetyltransferase Eis)
Mixed, incl. Signal peptidase, peptidase S26 , and Horizontal gene transfer: GCA_000715605_04055 (Hypothetical protein); GCA_000715605_04057 (Hypothetical protein); lepB_1 (Signal peptidase I); lepB_2 (Signal peptidase I); lepB_3 (Signal peptidase I); lepB_4 (Signal peptidase I); rppH_1 (RNA pyrophosphohydrolase); GCA_000715605_04067 (Hypothetical protein); comM (Competence protein ComM); dprA (Putative DNA processing protein DprA); GCA_000715605_07989 (Hypothetical protein)
Signal peptidase, peptidase S26: lepB_1 (Signal peptidase I); lepB_2 (Signal peptidase I); lepB_3 (Signal peptidase I); lepB_4 (Signal peptidase I); rppH_1 (RNA pyrophosphohydrolase)
Mixed, incl. Extracellular vesicle, and SLBB domain: GCA_000715605_00019 (Hypothetical protein); bacE (Putative bacilysin exporter BacE); eis_1 (N-acetyltransferase Eis); comEC (ComE operon protein 3); comEA (ComE operon protein 1); GCA_000715605_06282 (Hypothetical protein); eis_2 (N-acetyltransferase Eis)
Peptidase family M23, and Protein of unknown function, DUF488: GCA_000715605_02041 (Putative membrane protein); GCA_000715605_04073 (Hypothetical protein); GCA_000715605_05801 (Glycyl-glycine endopeptidase ALE-1); GCA_000715605_05998 (Hypothetical protein); GCA_000715605_05999 (Hypothetical protein)
Mostly uncharacterized, incl. Xylose isomerase-like TIM barrel, and Cell killing: GCA_000715605_00117 (Hypothetical protein); gdhB_1 (Quinoprotein glucose dehydrogenase B); pbuG_1 (Guanine/hypoxanthine permease PbuG); hmuO (Heme oxygenase); pld1 (Pyridoxal 4-dehydrogenase); GCA_000715605_02639 (Hypothetical protein); iolE_1 (Inosose dehydratase); ntdC (Glucose-6-phosphate 3-dehydrogenase); GCA_000715605_02973 (Putative O-methyltransferase/MSMEI_4947); asbF (3-dehydroshikimate dehydratase); GCA_000715605_03044 (Hypothetical protein); GCA_000715605_03045 (Hypothetical protein); GCA_000715605_03046 (Hypothetical protein); xdh (D-xylose dehydrogenase); GCA_000715605_03048 (Hypothetical protein); iolI (Inosose isomerase); GCA_000715605_03201 (Hypothetical protein); GCA_000715605_05687 (Hypothetical protein); kdgR_2 (Transcriptional regulator KdgR); GCA_000715605_05834 (6-deoxy-6-sulfogluconolactonase); GCA_000715605_05859 (Hypothetical protein); neoA (2-deoxy-scyllo-inosamine dehydrogenase); dgoD (D-galactonate dehydratase); GCA_000715605_05862 (Hypothetical protein); bfr (Bacterioferritin); GCA_000715605_06538 (Hypothetical protein); GCA_000715605_06539 (Hypothetical protein); GCA_000715605_06540 (Hypothetical protein); GCA_000715605_07491 (Hypothetical protein); sigJ_2 (ECF RNA polymerase sigma factor SigJ); bshB1_2 (N-acetyl-alpha-D-glucosaminyl L-malate deacetylase 1); pip (Proline iminopeptidase); GCA_000715605_07626 (Hypothetical protein); rhaM (L-rhamnose mutarotase); xylA_1 (Xylose isomerase); pldh-t_1 (Pyridoxal 4-dehydrogenase); lutA_2 (Lactate utilization protein A); lutB (Lactate utilization protein B); lutC (Lactate utilization protein C); GCA_000715605_07643 (Hypothetical protein); spkB (Serine/threonine-protein kinase B); GCA_000715605_08136 (Hypothetical protein); yliI (Aldose sugar dehydrogenase YliI); mmcO (Multicopper oxidase MmcO); GCA_000715605_08886 (Hypothetical protein); GCA_000715605_08888 (Hypothetical protein); GCA_000715605_08889 (Hypothetical protein); GCA_000715605_08890 (Hypothetical protein); GCA_000715605_08891 (Hypothetical protein); GCA_000715605_09632 (Hypothetical protein); GCA_000715605_09633 (Hypothetical protein); GCA_000715605_09634 (Hypothetical protein)
Mixed, incl. Cell killing, and Xylose isomerase-like TIM barrel: GCA_000715605_00117 (Hypothetical protein); gdhB_1 (Quinoprotein glucose dehydrogenase B); hmuO (Heme oxygenase); GCA_000715605_02639 (Hypothetical protein); iolE_1 (Inosose dehydratase); ntdC (Glucose-6-phosphate 3-dehydrogenase); GCA_000715605_02973 (Putative O-methyltransferase/MSMEI_4947); GCA_000715605_05687 (Hypothetical protein); kdgR_2 (Transcriptional regulator KdgR); GCA_000715605_05834 (6-deoxy-6-sulfogluconolactonase); GCA_000715605_05859 (Hypothetical protein); neoA (2-deoxy-scyllo-inosamine dehydrogenase); dgoD (D-galactonate dehydratase); GCA_000715605_05862 (Hypothetical protein); bfr (Bacterioferritin); GCA_000715605_07491 (Hypothetical protein); GCA_000715605_08136 (Hypothetical protein); yliI (Aldose sugar dehydrogenase YliI); mmcO (Multicopper oxidase MmcO); GCA_000715605_08886 (Hypothetical protein); GCA_000715605_08888 (Hypothetical protein); GCA_000715605_08889 (Hypothetical protein); GCA_000715605_08890 (Hypothetical protein); GCA_000715605_08891 (Hypothetical protein); GCA_000715605_09632 (Hypothetical protein); GCA_000715605_09633 (Hypothetical protein); GCA_000715605_09634 (Hypothetical protein)
Mixed, incl. Cell killing, and Xylose isomerase-like TIM barrel: GCA_000715605_00117 (Hypothetical protein); hmuO (Heme oxygenase); GCA_000715605_02639 (Hypothetical protein); iolE_1 (Inosose dehydratase); ntdC (Glucose-6-phosphate 3-dehydrogenase); GCA_000715605_05687 (Hypothetical protein); bfr (Bacterioferritin); GCA_000715605_07491 (Hypothetical protein); GCA_000715605_08136 (Hypothetical protein); yliI (Aldose sugar dehydrogenase YliI); mmcO (Multicopper oxidase MmcO); GCA_000715605_08886 (Hypothetical protein); GCA_000715605_08888 (Hypothetical protein); GCA_000715605_08889 (Hypothetical protein); GCA_000715605_08890 (Hypothetical protein); GCA_000715605_08891 (Hypothetical protein)
Mixed, incl. Cell killing, and Xylose isomerase-like TIM barrel: GCA_000715605_02639 (Hypothetical protein); GCA_000715605_05687 (Hypothetical protein); GCA_000715605_07491 (Hypothetical protein); GCA_000715605_08136 (Hypothetical protein); yliI (Aldose sugar dehydrogenase YliI); GCA_000715605_08886 (Hypothetical protein); GCA_000715605_08888 (Hypothetical protein); GCA_000715605_08889 (Hypothetical protein); GCA_000715605_08890 (Hypothetical protein); GCA_000715605_08891 (Hypothetical protein)
Mixed, incl. TatD related DNase, and Type I phosphodiesterase / nucleotide pyrophosphatase: GCA_000715605_08886 (Hypothetical protein); GCA_000715605_08888 (Hypothetical protein); GCA_000715605_08889 (Hypothetical protein); GCA_000715605_08890 (Hypothetical protein); GCA_000715605_08891 (Hypothetical protein)
Mixed, incl. Mandelate racemase / muconate lactonizing enzyme, N-terminal domain, and Protein-L-isoaspartate(D-aspartate) O-methyltransferase (PCMT): GCA_000715605_02973 (Putative O-methyltransferase/MSMEI_4947); GCA_000715605_05859 (Hypothetical protein); neoA (2-deoxy-scyllo-inosamine dehydrogenase); dgoD (D-galactonate dehydratase); GCA_000715605_05862 (Hypothetical protein)
Mostly uncharacterized, incl. LUD domain, and Xylose isomerase-like TIM barrel: pld1 (Pyridoxal 4-dehydrogenase); asbF (3-dehydroshikimate dehydratase); GCA_000715605_03044 (Hypothetical protein); GCA_000715605_03045 (Hypothetical protein); GCA_000715605_03046 (Hypothetical protein); xdh (D-xylose dehydrogenase); GCA_000715605_03048 (Hypothetical protein); iolI (Inosose isomerase); GCA_000715605_03201 (Hypothetical protein); sigJ_2 (ECF RNA polymerase sigma factor SigJ); bshB1_2 (N-acetyl-alpha-D-glucosaminyl L-malate deacetylase 1); pip (Proline iminopeptidase); GCA_000715605_07626 (Hypothetical protein); rhaM (L-rhamnose mutarotase); xylA_1 (Xylose isomerase); pldh-t_1 (Pyridoxal 4-dehydrogenase); lutA_2 (Lactate utilization protein A); lutB (Lactate utilization protein B); lutC (Lactate utilization protein C); GCA_000715605_07643 (Hypothetical protein); spkB (Serine/threonine-protein kinase B)
Mixed, incl. LUD domain, and Cysteine-rich domain: GCA_000715605_07626 (Hypothetical protein); rhaM (L-rhamnose mutarotase); xylA_1 (Xylose isomerase); pldh-t_1 (Pyridoxal 4-dehydrogenase); lutA_2 (Lactate utilization protein A); lutB (Lactate utilization protein B); lutC (Lactate utilization protein C); GCA_000715605_07643 (Hypothetical protein)
Mixed, incl. Xylose isomerase-like TIM barrel, and 4-hydroxy-tetrahydrodipicolinate synthase activity: pld1 (Pyridoxal 4-dehydrogenase); asbF (3-dehydroshikimate dehydratase); xdh (D-xylose dehydrogenase); GCA_000715605_03048 (Hypothetical protein); iolI (Inosose isomerase); GCA_000715605_03201 (Hypothetical protein)
Mixed, incl. D-arabinono-1,4-lactone oxidase activity, and Xenobiotic transport: afr_1 (1,5-anhydro-D-fructose reductase); GCA_000715605_01399 (Hypothetical protein); GCA_000715605_01400 (Hypothetical protein); bcr (Bicyclomycin resistance protein); GCA_000715605_02586 (Hypothetical protein); GCA_000715605_02587 (L-gulono-1,4-lactone dehydrogenase); GCA_000715605_02589 (Hypothetical protein); nagC_3 (N-acetylglucosamine repressor); xyoA (Putative xylitol oxidase); GCA_000715605_07607 (Hypothetical protein); GCA_000715605_07609 (Hypothetical protein)
D-arabinono-1,4-lactone oxidase activity, and ROK family: GCA_000715605_02586 (Hypothetical protein); GCA_000715605_02587 (L-gulono-1,4-lactone dehydrogenase); GCA_000715605_02589 (Hypothetical protein); nagC_3 (N-acetylglucosamine repressor); xyoA (Putative xylitol oxidase)
Mostly uncharacterized, incl. Lipid transporter activity, and Enoyl-(Acyl carrier protein) reductase: GCA_000715605_08236 (Hypothetical protein); GCA_000715605_08237 (Hypothetical protein); GCA_000715605_08238 (Hypothetical protein); GCA_000715605_08239 (Hypothetical protein); GCA_000715605_08240 (Hypothetical protein); GCA_000715605_08241 (Hypothetical protein); GCA_000715605_08242 (Hypothetical protein); GCA_000715605_08243 (Hypothetical protein); gloC_5 (Hydroxyacylglutathione hydrolase GloC); fabG_9 (3-oxoacyl-[acyl-carrier-protein] reductase FabG); GCA_000715605_08248 (Hypothetical protein)
Mixed, incl. Lipid transporter activity, and Enoyl-(Acyl carrier protein) reductase: GCA_000715605_08238 (Hypothetical protein); GCA_000715605_08239 (Hypothetical protein); gloC_5 (Hydroxyacylglutathione hydrolase GloC); fabG_9 (3-oxoacyl-[acyl-carrier-protein] reductase FabG); GCA_000715605_08248 (Hypothetical protein)
Mostly uncharacterized, incl. Alpha/beta hydrolase fold, and Pyridine nucleotide-disulphide oxidoreductase: GCA_000715605_01637 (Hypothetical protein); GCA_000715605_01638 (Hypothetical protein); GCA_000715605_01639 (Hypothetical protein); GCA_000715605_01640 (3 beta-hydroxysteroid dehydrogenase/Delta 5-->4-isomerase); czcO (Putative oxidoreductase CzcO); hlyU (Transcriptional activator HlyU); GCA_000715605_02758 (Hypothetical protein); GCA_000715605_02759 (Hypothetical protein); GCA_000715605_02760 (Ferredoxin--NADP reductase); GCA_000715605_02761 (Hypothetical protein); GCA_000715605_03620 (Hypothetical protein); GCA_000715605_03621 (Hypothetical protein); GCA_000715605_03622 (Hypothetical protein); GCA_000715605_03623 (Hypothetical protein); GCA_000715605_03624 (Hypothetical protein); hsaD (4,5:9,10-diseco-3-hydroxy-5,9, 17-trioxoandrosta-1(10),2-diene-4-oate ); GCA_000715605_04245 (Hypothetical protein); GCA_000715605_04246 (Hypothetical protein); GCA_000715605_04247 (Hypothetical protein); rdmC (Aclacinomycin methylesterase RdmC); GCA_000715605_04505 (Hypothetical protein); GCA_000715605_04506 (Hypothetical protein); ephA_2 (Epoxide hydrolase A); GCA_000715605_04965 (Hypothetical protein); GCA_000715605_05693 (Hypothetical protein); GCA_000715605_05694 (Hypothetical protein); chiC (Chitinase C); GCA_000715605_09391 (Hypothetical protein); bpoC_3 (Putative non-heme bromoperoxidase BpoC)
Mostly uncharacterized, incl. Pyridine nucleotide-disulphide oxidoreductase, and dephospho-CoA kinase activity: czcO (Putative oxidoreductase CzcO); hlyU (Transcriptional activator HlyU); GCA_000715605_02758 (Hypothetical protein); GCA_000715605_02759 (Hypothetical protein); GCA_000715605_02760 (Ferredoxin--NADP reductase); GCA_000715605_02761 (Hypothetical protein); GCA_000715605_03620 (Hypothetical protein); GCA_000715605_03621 (Hypothetical protein); GCA_000715605_03622 (Hypothetical protein); GCA_000715605_03623 (Hypothetical protein); GCA_000715605_03624 (Hypothetical protein); hsaD (4,5:9,10-diseco-3-hydroxy-5,9, 17-trioxoandrosta-1(10),2-diene-4-oate ); GCA_000715605_04505 (Hypothetical protein); GCA_000715605_04506 (Hypothetical protein); GCA_000715605_09391 (Hypothetical protein); bpoC_3 (Putative non-heme bromoperoxidase BpoC)
Mixed, incl. Pyridine nucleotide-disulphide oxidoreductase, and Helix_turn_helix, Arsenical Resistance Operon Repressor: czcO (Putative oxidoreductase CzcO); hlyU (Transcriptional activator HlyU); GCA_000715605_02758 (Hypothetical protein); GCA_000715605_02759 (Hypothetical protein); GCA_000715605_02760 (Ferredoxin--NADP reductase); GCA_000715605_02761 (Hypothetical protein); hsaD (4,5:9,10-diseco-3-hydroxy-5,9, 17-trioxoandrosta-1(10),2-diene-4-oate )
Mixed, incl. Putative peptidoglycan binding domain, and Oxidoreductase activity, acting on paired donors, with incorporation or reduction of molecular oxygen, NAD(P)H as one donor, and incorporation of one atom of oxygen: GCA_000715605_03620 (Hypothetical protein); GCA_000715605_03621 (Hypothetical protein); GCA_000715605_03622 (Hypothetical protein); GCA_000715605_03623 (Hypothetical protein); GCA_000715605_03624 (Hypothetical protein)
Mixed, incl. DNA alkylation repair enzyme, and Glucosidase activity: ephA_2 (Epoxide hydrolase A); GCA_000715605_04965 (Hypothetical protein); GCA_000715605_05693 (Hypothetical protein); GCA_000715605_05694 (Hypothetical protein); chiC (Chitinase C)
Mixed, incl. Response to hypoxia, and Uncharacterized conserved protein (DUF2267): GCA_000715605_00260 (Hypothetical protein); GCA_000715605_00261 (Hypothetical protein); GCA_000715605_03142 (Putative methyltransferase); GCA_000715605_03143 (Hypothetical protein); hrp1_1 (Hypoxic response protein 1); GCA_000715605_03301 (Hypothetical protein); yraA (Putative cysteine protease YraA); hrp1_2 (Hypoxic response protein 1); GCA_000715605_06543 (Hypothetical protein); GCA_000715605_06544 (Hypothetical protein); iolT_2 (Major myo-inositol transporter IolT); GCA_000715605_06658 (Hypothetical protein); GCA_000715605_06659 (Hypothetical protein); nicF_1 (Maleamate amidohydrolase); GCA_000715605_06661 (Hypothetical protein); fosA_1 (Glutathione transferase FosA); hrp1_3 (Hypoxic response protein 1); GCA_000715605_06665 (Putative phosphoribosyl transferase); GCA_000715605_06962 (Hypothetical protein); GCA_000715605_07251 (Hypothetical protein); GCA_000715605_07252 (Universal stress protein); GCA_000715605_07280 (Hypothetical protein); GCA_000715605_07282 (Hypothetical protein); hspA_2 (Spore protein SP21); GCA_000715605_07284 (Hypothetical protein); orn (Oligoribonuclease); cdhR_3 (HTH-type transcriptional regulator CdhR); GCA_000715605_07493 (Hypothetical protein); GCA_000715605_07494 (Putative phosphoribosyl transferase); irtA_3 (Iron import ATP-binding/permease protein IrtA); GCA_000715605_07496 (Hypothetical protein); GCA_000715605_07497 (Hypothetical protein); rip3 (Putative zinc metalloprotease Rip3); acg (Putative NAD(P)H nitroreductase acg); GCA_000715605_09114 (Hypothetical protein); GCA_000715605_09117 (Putative phosphoribosyl transferase); GCA_000715605_09757 (Acid shock protein); GCA_000715605_09758 (Hypothetical protein); GCA_000715605_09759 (Hypothetical protein); hrp1_6 (Hypoxic response protein 1); GCA_000715605_10091 (Hypothetical protein); GCA_000715605_10092 (Hypothetical protein)
Mixed, incl. Response to hypoxia, and DJ-1/PfpI family: GCA_000715605_00260 (Hypothetical protein); GCA_000715605_00261 (Hypothetical protein); GCA_000715605_03142 (Putative methyltransferase); GCA_000715605_03143 (Hypothetical protein); hrp1_1 (Hypoxic response protein 1); GCA_000715605_03301 (Hypothetical protein); yraA (Putative cysteine protease YraA); hrp1_2 (Hypoxic response protein 1); GCA_000715605_06658 (Hypothetical protein); GCA_000715605_06659 (Hypothetical protein); nicF_1 (Maleamate amidohydrolase); GCA_000715605_06661 (Hypothetical protein); fosA_1 (Glutathione transferase FosA); hrp1_3 (Hypoxic response protein 1); GCA_000715605_07251 (Hypothetical protein); GCA_000715605_07252 (Universal stress protein); orn (Oligoribonuclease); cdhR_3 (HTH-type transcriptional regulator CdhR); rip3 (Putative zinc metalloprotease Rip3); acg (Putative NAD(P)H nitroreductase acg); GCA_000715605_09114 (Hypothetical protein); hrp1_6 (Hypoxic response protein 1); GCA_000715605_10091 (Hypothetical protein); GCA_000715605_10092 (Hypothetical protein)
Mixed, incl. Response to host defenses, and DJ-1/PfpI family: hrp1_1 (Hypoxic response protein 1); yraA (Putative cysteine protease YraA); hrp1_2 (Hypoxic response protein 1); GCA_000715605_06658 (Hypothetical protein); GCA_000715605_06659 (Hypothetical protein); nicF_1 (Maleamate amidohydrolase); GCA_000715605_06661 (Hypothetical protein); fosA_1 (Glutathione transferase FosA); hrp1_3 (Hypoxic response protein 1); orn (Oligoribonuclease); cdhR_3 (HTH-type transcriptional regulator CdhR); rip3 (Putative zinc metalloprotease Rip3); acg (Putative NAD(P)H nitroreductase acg); GCA_000715605_09114 (Hypothetical protein); hrp1_6 (Hypoxic response protein 1); GCA_000715605_10091 (Hypothetical protein); GCA_000715605_10092 (Hypothetical protein)
Response to host defenses, and DJ-1/PfpI family: hrp1_1 (Hypoxic response protein 1); yraA (Putative cysteine protease YraA); hrp1_2 (Hypoxic response protein 1); hrp1_3 (Hypoxic response protein 1); orn (Oligoribonuclease); cdhR_3 (HTH-type transcriptional regulator CdhR); rip3 (Putative zinc metalloprotease Rip3); acg (Putative NAD(P)H nitroreductase acg); GCA_000715605_09114 (Hypothetical protein); hrp1_6 (Hypoxic response protein 1); GCA_000715605_10091 (Hypothetical protein); GCA_000715605_10092 (Hypothetical protein)
Response to host defenses, and CBS domain: hrp1_1 (Hypoxic response protein 1); rip3 (Putative zinc metalloprotease Rip3); acg (Putative NAD(P)H nitroreductase acg); GCA_000715605_09114 (Hypothetical protein); GCA_000715605_10091 (Hypothetical protein); GCA_000715605_10092 (Hypothetical protein)
Mixed, incl. Domain of unknown function (DUF4111), and Glucosamine-containing compound catabolic process: GCA_000715605_06658 (Hypothetical protein); GCA_000715605_06659 (Hypothetical protein); nicF_1 (Maleamate amidohydrolase); GCA_000715605_06661 (Hypothetical protein); fosA_1 (Glutathione transferase FosA)
Mixed, incl. Tellurite resistance protein TehB, and DoxX-like family: GCA_000715605_00260 (Hypothetical protein); GCA_000715605_00261 (Hypothetical protein); GCA_000715605_03142 (Putative methyltransferase); GCA_000715605_03143 (Hypothetical protein); GCA_000715605_03301 (Hypothetical protein); GCA_000715605_07251 (Hypothetical protein); GCA_000715605_07252 (Universal stress protein)
Mixed, incl. Uncharacterized conserved protein (DUF2267), and Phosphoribosyl transferase domain: GCA_000715605_06543 (Hypothetical protein); GCA_000715605_06544 (Hypothetical protein); iolT_2 (Major myo-inositol transporter IolT); GCA_000715605_06665 (Putative phosphoribosyl transferase); GCA_000715605_07280 (Hypothetical protein); GCA_000715605_07282 (Hypothetical protein); hspA_2 (Spore protein SP21); GCA_000715605_07284 (Hypothetical protein); GCA_000715605_07493 (Hypothetical protein); GCA_000715605_07494 (Putative phosphoribosyl transferase); irtA_3 (Iron import ATP-binding/permease protein IrtA); GCA_000715605_07496 (Hypothetical protein); GCA_000715605_07497 (Hypothetical protein); GCA_000715605_09117 (Putative phosphoribosyl transferase)
Uncharacterized conserved protein (DUF2267), and Dienelactone hydrolase family: GCA_000715605_06543 (Hypothetical protein); GCA_000715605_06544 (Hypothetical protein); iolT_2 (Major myo-inositol transporter IolT); GCA_000715605_06665 (Putative phosphoribosyl transferase); GCA_000715605_09117 (Putative phosphoribosyl transferase)
Mixed, incl. Phosphoribosyl transferase domain, and Mtb iron assimilation by chelation: GCA_000715605_07493 (Hypothetical protein); GCA_000715605_07494 (Putative phosphoribosyl transferase); irtA_3 (Iron import ATP-binding/permease protein IrtA); GCA_000715605_07496 (Hypothetical protein); GCA_000715605_07497 (Hypothetical protein)
Mostly uncharacterized, incl. Glycosyl hydrolases family 15, and Sigma-70, region 4: sigE_2 (RNA polymerase sigma-E factor); fabG_4 (3-oxoacyl-[acyl-carrier-protein] reductase FabG); GCA_000715605_03387 (Trehalase); GCA_000715605_03388 (Hypothetical protein); sigE_3 (RNA polymerase sigma-E factor); GCA_000715605_03390 (Hypothetical protein); mctP_1 (Monocarboxylate transport permease protein); GCA_000715605_03393 (Hypothetical protein); ligA_2 (DNA ligase); iolT_1 (Major myo-inositol transporter IolT); GCA_000715605_03750 (Hypothetical protein); mshD_6 (Mycothiol acetyltransferase); mctP_2 (Monocarboxylate transport permease protein); GCA_000715605_05968 (Hypothetical protein); GCA_000715605_05969 (Hypothetical protein); GCA_000715605_05970 (Hypothetical protein); GCA_000715605_05971 (Hypothetical protein); GCA_000715605_05972 (Hypothetical protein); dasR_4 (HTH-type transcriptional repressor DasR)
